One subsystem of Path2Models BMID000000141477, a genome-scale metabolic model of Tuber melanosporum (strain Mel28): 1 reaction and 1 gene.
The model assigns no subsystems; reactions are grouped by the KEGG pathway of their KEGG reaction, so a group may be only a fragment of its pathway. Arrows are two-way because the pipeline did not curate directions.

1. L-Tryptophan decarboxy-lyase, EC 4.1.1.28
   H(+) + L-tryptophan zwitterion <=> CO(2) + tryptaminium  (intracellular)
   Genes: GSTUM_00010987001
   KEGG R00685

Subsystem: Indole alkaloid biosynthesis